Path2Models BMID000000140829: Zeatin biosynthesis
Organism: Borrelia garinii (strain PBi)
1 reaction and 1 gene.
The model assigns no subsystems; reactions are grouped by the KEGG pathway of their KEGG reaction, so a group may be only a fragment of its pathway. Arrows are two-way because the pipeline did not curate directions.

1. delta2-isopentenyl-diphosphate:tRNA isopentenyltransferase, EC 2.5.1.75, 2.5.1.8
   Dimethylallyl diphosphate + polynucleotide <-> diphosphate(3-) + tRNA containing 6-isopentenyladenosine  (intracellular)
   Genes: miaA [BG0846]